Pathway: Starch and sucrose metabolism - Marinobacter nanhaiticus
KEGG pathway mnk00500
Organism: Marinobacter nanhaiticus (Prokaryotes > Bacteria > other Gammaproteobacteria > Marinobacter)
Derived from the reference map by orthology, which does not show that the pathway is active here.
Only part of this genome's gene assignments is listed here.
Class: Metabolism > Carbohydrate metabolism

[Reactions]
- D-Glucose 1-phosphate => UDP-glucose. UTP + D-Glucose 1-phosphate <=> Diphosphate + UDP-glucose (R00289, EC 2.7.7.9). Catalysed by UTP--glucose-1-phosphate uridylyltransferase: galU (RE428_27340).
- Starch => D-Glucose 1-phosphate. Starch + Orthophosphate <=> Amylose + D-Glucose 1-phosphate (R02111, EC 2.4.1.1). Catalysed by pullulanase: pulA (RE428_20450).
- D-Glucose 6-phosphate <=> D-Fructose 6-phosphate (R00771, EC 5.3.1.9). Catalysed by glucose-6-phosphate isomerase: pgi (RE428_08130).
- Starch <=> Dextrin + Maltose (R02112, EC 3.2.1.1). Catalysed by alpha-amylase: RE428_20700.
- Maltodextrin => Maltose. Maltodextrin + H2O <=> Maltose (R11262, EC 3.2.1.1). Catalysed by alpha-amylase: RE428_20700.
- UDP-glucose => Sucrose 6'-phosphate. UDP-glucose + D-Fructose 6-phosphate <=> UDP + Sucrose 6'-phosphate (R00766, EC 2.4.1.14). Catalysed by sucrose-phosphate synthase: RE428_15810.
